methylglyoxal degradation IX

Organism: Daucus carota subsp. Sativus
Source: CarrotCyc enzyme list, placed on PMN pathways by enzyme name (computationally predicted pathway/genome database)

Identifier: PWY-8458
Pathway class: Methylglyoxal Detoxification
Linked pathways: methylglyoxal -> L-threonine degradation III (to methylglyoxal)
Evidence in the reference record: experimental

Reactions in order:
1. (R)-lactate + H+ => methylglyoxal + H2O (EC 4.2.1.130; GLYOXIII-RXN)
   enzyme: glyoxalase, encoded by DCAR_017165, DCAR_022019, DCAR_019592

Genes (3): DCAR_017165, DCAR_022019, DCAR_019592
